Organism: Acer truncatum
Source: MapMan bin assignment (PLAZA 5.0)

Genes assigned to this bin (1):
- Atru.chr7.1249

MapMan bin: Protein homeostasis > ubiquitin-proteasome system > 26S proteasome > 19S regulatory particle > ATPase components > regulatory component RPT6
Identifier: 19.2.5.2.1.6
Parent bin: Protein homeostasis > ubiquitin-proteasome system > 26S proteasome > 19S regulatory particle > ATPase components
